Organism: Ziziphus jujuba
Source: PlantRegMap
Method: promoter scan with the factor's binding motif, no further support

Genes with the motif in their promoter (1088):
LOC107403267, LOC107403276, LOC107403405, LOC107403411, LOC107403419, LOC107403477, LOC107403491, LOC107403509, LOC107403597, LOC107403599, LOC107403632, LOC107403699, LOC107403710, LOC107403721, LOC107403785, LOC107403807, LOC107403852, LOC107403866, LOC107403893, LOC107403911, LOC107403961, LOC107403994, LOC107404007, LOC107404015, LOC107404038,
LOC107404059, LOC107404099, LOC107404112, LOC107404168, LOC107404212, LOC107404259, LOC107404310, LOC107404334, LOC107404343, LOC107404344, LOC107404406, LOC107404419, LOC107404620, LOC107404643, LOC107404666, LOC107404668, LOC107404728, LOC107404847, LOC107404891, LOC107405012, LOC107405022, LOC107405078, LOC107405121, LOC107405135, LOC107405170,
LOC107405186, LOC107405220, LOC107405315, LOC107405320, LOC107405354, LOC107405356, LOC107405390, LOC107405398, LOC107405399, LOC107405417, LOC107405427, LOC107405499, LOC107405532, LOC107405539, LOC107405669, LOC107405680, LOC107405697, LOC107405769, LOC107405795, LOC107405811, LOC107405880, LOC107405895, LOC107405907, LOC107405988, LOC107405994,
LOC107406038, LOC107406043, LOC107406046, LOC107406050, LOC107406081, LOC107406088, LOC107406099, LOC107406149, LOC107406171, LOC107406213, LOC107406235, LOC107406237, LOC107406252, LOC107406259, LOC107406267, LOC107406282, LOC107406339, LOC107406408, LOC107406425, LOC107406428, LOC107406429, LOC107406490, LOC107406502, LOC107406516, LOC107406560,
LOC107406625, LOC107406648, LOC107406652, LOC107406657, LOC107406664, LOC107406709, LOC107406718, LOC107406719, LOC107406799, LOC107406817, LOC107406828, LOC107406881, LOC107406891, LOC107406907, LOC107406950, LOC107406963, LOC107406969, LOC107406974, LOC107407037, LOC107407056, LOC107407083, LOC107407104, LOC107407209, LOC107407219, LOC107407250,
LOC107407365, LOC107407382, LOC107407447, LOC107407461, LOC107407490, LOC107407566, LOC107407590, LOC107407603, LOC107407605, LOC107407627, LOC107407631, LOC107407713, LOC107407740, LOC107407774, LOC107407822, LOC107407895, LOC107407955, LOC107407960, LOC107408048, LOC107408116, LOC107408133, LOC107408184, LOC107408251, LOC107408272, LOC107408311,
LOC107408349, LOC107408384, LOC107408394, LOC107408469, LOC107408500, LOC107408559, LOC107408620, LOC107408760, LOC107409028, LOC107409045, LOC107409047, LOC107409148, LOC107409235, LOC107409289, LOC107409292, LOC107409352, LOC107409634, LOC107409635, LOC107409815, LOC107409874, LOC107410011, LOC107410070, LOC107410151, LOC107410160, LOC107410208,
LOC107410279, LOC107410362, LOC107410439, LOC107410446, LOC107410449, LOC107410548, LOC107410619, LOC107410650, LOC107410693, LOC107410700, LOC107410715, LOC107410716, LOC107410726, LOC107410734, LOC107410737, LOC107410819, LOC107410901, LOC107410906, LOC107410911, LOC107410954, LOC107411035, LOC107411037, LOC107411099, LOC107411141, LOC107411149,
LOC107411150, LOC107411174, LOC107411194, LOC107411231, LOC107411237, LOC107411242, LOC107411250, LOC107411296, LOC107411297, LOC107411465, LOC107411480, LOC107411492, LOC107411604, LOC107411610, LOC107411661, LOC107411679, LOC107411729, LOC107411761, LOC107411762, LOC107411772, LOC107411814, LOC107411833, LOC107411835, LOC107411919, LOC107411975,
LOC107411984, LOC107412013, LOC107412031, LOC107412038, LOC107412068, LOC107412113, LOC107412140, LOC107412166, LOC107412217, LOC107412262, LOC107412282, LOC107412329, LOC107412340, LOC107412553, LOC107412583, LOC107412613, LOC107412674, LOC107412680, LOC107412813, LOC107412851, LOC107412878, LOC107412908, LOC107412909, LOC107412924, LOC107412928,
LOC107412935, LOC107412944, LOC107412952, LOC107412953, LOC107412959, LOC107412980, LOC107413024, LOC107413044, LOC107413059, LOC107413063, LOC107413085, LOC107413091, LOC107413155, LOC107413161, LOC107413198, LOC107413219, LOC107413234, LOC107413253, LOC107413306, LOC107413388, LOC107413395, LOC107413398, LOC107413429, LOC107413441, LOC107413454,
LOC107413463, LOC107413551, LOC107413553, LOC107413565, LOC107413603, LOC107413663, LOC107413669, LOC107413703, LOC107413720, LOC107413786, LOC107413794, LOC107413803, LOC107413852, LOC107413857, LOC107413947, LOC107413948, LOC107414003, LOC107414034, LOC107414082, LOC107414083, LOC107414091, LOC107414098, LOC107414178, LOC107414194, LOC107414218,
LOC107414228, LOC107414237, LOC107414316, LOC107414317, LOC107414327, LOC107414388, LOC107414413, LOC107414464, LOC107414540, LOC107414568, LOC107414587, LOC107414592, LOC107414657, LOC107414683, LOC107414689, LOC107414761, LOC107414778, LOC107414792, LOC107414797, LOC107414803, LOC107414851, LOC107414853, LOC107414869, LOC107414907, LOC107414912,
LOC107414917, LOC107414923, LOC107414928, LOC107414940, LOC107414980, LOC107415000, LOC107415037, LOC107415056, LOC107415084, LOC107415100, LOC107415109, LOC107415148, LOC107415266, LOC107415277, LOC107415352, LOC107415423, LOC107415448, LOC107415450, LOC107415470, LOC107415495, LOC107415571, LOC107415648, LOC107415653, LOC107415668, LOC107415680,
LOC107415707, LOC107415709, LOC107415764, LOC107415781, LOC107415883, LOC107415888, LOC107415910, LOC107415926, LOC107415927, LOC107415929, LOC107415933, LOC107415935, LOC107415948, LOC107415992, LOC107416037, LOC107416039, LOC107416058, LOC107416059, LOC107416090, LOC107416097, LOC107416130, LOC107416142, LOC107416153, LOC107416155, LOC107416161,
LOC107416243, LOC107416253, LOC107416274, LOC107416374, LOC107416375, LOC107416382, LOC107416432, LOC107416456, LOC107416504, LOC107416512, LOC107416513, LOC107416595, LOC107416675, LOC107416677, LOC107416678, LOC107416688, LOC107416747, LOC107416753, LOC107416773, LOC107416783, LOC107416795, LOC107416842, LOC107416915, LOC107416919, LOC107416921,
LOC107416928, LOC107416953, LOC107416954, LOC107416955, LOC107416961, LOC107416988, LOC107417006, LOC107417017, LOC107417036, LOC107417043, LOC107417060, LOC107417084, LOC107417090, LOC107417103, LOC107417115, LOC107417133, LOC107417141, LOC107417167, LOC107417171, LOC107417191, LOC107417242, LOC107417272, LOC107417315, LOC107417350, LOC107417355,
LOC107417392, LOC107417396, LOC107417406, LOC107417416, LOC107417440, LOC107417457, LOC107417488, LOC107417494, LOC107417512, LOC107417546, LOC107417574, LOC107417606, LOC107417607, LOC107417659, LOC107417744, LOC107417752, LOC107417762, LOC107417767, LOC107417772, LOC107417811, LOC107417826, LOC107417867, LOC107417872, LOC107417886, LOC107417921,
LOC107417950, LOC107417966, LOC107418004, LOC107418008, LOC107418072, LOC107418077, LOC107418180, LOC107418199, LOC107418204, LOC107418275, LOC107418317, LOC107418326, LOC107418332, LOC107418366, LOC107418379, LOC107418423, LOC107418534, LOC107418545, LOC107418549, LOC107418563, LOC107418602, LOC107418617, LOC107418626, LOC107418651, LOC107418655,
LOC107418664, LOC107418687, LOC107418702, LOC107418765, LOC107418776, LOC107418799, LOC107418801, LOC107418809, LOC107418813, LOC107418820, LOC107418821, LOC107418822, LOC107418827, LOC107418847, LOC107418856, LOC107418875, LOC107418892, LOC107418981, LOC107419078, LOC107419106, LOC107419112, LOC107419165, LOC107419216, LOC107419264, LOC107419303,
LOC107419306, LOC107419357, LOC107419372, LOC107419434, LOC107419441, LOC107419551, LOC107419569, LOC107419591, LOC107419658, LOC107419698, LOC107419702, LOC107419708, LOC107419743, LOC107419762, LOC107419779, LOC107419782, LOC107419804, LOC107419818, LOC107419954, LOC107419962, LOC107419994, LOC107419996, LOC107420083, LOC107420095, LOC107420110,
LOC107420115, LOC107420128, LOC107420137, LOC107420155, LOC107420213, LOC107420223, LOC107420274, LOC107420281, LOC107420292, LOC107420305, LOC107420341, LOC107420392, LOC107420401, LOC107420428, LOC107420436, LOC107420456, LOC107420523, LOC107420593, LOC107420594, LOC107420615, LOC107420677, LOC107420694, LOC107420699, LOC107420721, LOC107420742,
LOC107420779, LOC107420827, LOC107420915, LOC107420919, LOC107420949, LOC107420967, LOC107421051, LOC107421071, LOC107421088, LOC107421093, LOC107421094, LOC107421124, LOC107421153, LOC107421178, LOC107421198, LOC107421265, LOC107421281, LOC107421319, LOC107421357, LOC107421532, LOC107421545, LOC107421554, LOC107421558, LOC107421565, LOC107421587,
LOC107421596, LOC107421608, LOC107421618, LOC107421635, LOC107421654, LOC107421671, LOC107421697, LOC107421727, LOC107421733, LOC107421745, LOC107421768, LOC107421793, LOC107421834, LOC107421859, LOC107421861, LOC107421867, LOC107421879, LOC107421894, LOC107422026, LOC107422215, LOC107422286, LOC107422320, LOC107422321, LOC107422329, LOC107422330,
LOC107422471, LOC107422475, LOC107422479, LOC107422515, LOC107422540, LOC107422557, LOC107422660, LOC107422670, LOC107422682, LOC107422702, LOC107422714, LOC107422736, LOC107422770, LOC107422794, LOC107422824, LOC107422836, LOC107422837, LOC107422852, LOC107422869, LOC107422871, LOC107422999, LOC107423034, LOC107423112, LOC107423118, LOC107423136,
LOC107423140, LOC107423152, LOC107423197, LOC107423210, LOC107423257, LOC107423300, LOC107423308, LOC107423325, LOC107423331, LOC107423334, LOC107423357, LOC107423403, LOC107423409, LOC107423421, LOC107423428, LOC107423474, LOC107423491, LOC107423508, LOC107423531, LOC107423564, LOC107423573, LOC107423613, LOC107423617, LOC107423672, LOC107423726,
LOC107423749, LOC107423807, LOC107423823, LOC107423849, LOC107423854, LOC107423872, LOC107423875, LOC107423905, LOC107423922, LOC107423980, LOC107423981, LOC107423982, LOC107423997, LOC107424021, LOC107424062, LOC107424076, LOC107424087, LOC107424104, LOC107424139, LOC107424147, LOC107424212, LOC107424219, LOC107424290, LOC107424294, LOC107424319,
LOC107424321, LOC107424397, LOC107424507, LOC107424568, LOC107424572, LOC107424584, LOC107424595, LOC107424653, LOC107424681, LOC107424685, LOC107424691, LOC107424696, LOC107424795, LOC107424824, LOC107424828, LOC107424950, LOC107424951, LOC107424958, LOC107425036, LOC107425043, LOC107425071, LOC107425083, LOC107425084, LOC107425108, LOC107425159,
LOC107425262, LOC107425265, LOC107425285, LOC107425311, LOC107425344, LOC107425352, LOC107425384, LOC107425402, LOC107425418, LOC107425422, LOC107425441, LOC107425472, LOC107425496, LOC107425527, LOC107425594, LOC107425614, LOC107425626, LOC107425667, LOC107425705, LOC107425808, LOC107425809, LOC107425900, LOC107425972, LOC107425973, LOC107425981,
LOC107425986, LOC107426029, LOC107426034, LOC107426042, LOC107426054, LOC107426067, LOC107426069, LOC107426072, LOC107426095, LOC107426127, LOC107426178, LOC107426180, LOC107426240, LOC107426269, LOC107426294, LOC107426346, LOC107426447, LOC107426462, LOC107426463, LOC107426541, LOC107426551, LOC107426557, LOC107426619, LOC107426634, LOC107426637,
LOC107426650, LOC107426678, LOC107426683, LOC107426694, LOC107426753, LOC107426799, LOC107426850, LOC107426881, LOC107426882, LOC107426928, LOC107426964, LOC107426985, LOC107427001, LOC107427052, LOC107427062, LOC107427084, LOC107427112, LOC107427236, LOC107427248, LOC107427291, LOC107427320, LOC107427331, LOC107427385, LOC107427394, LOC107427409,
LOC107427417, LOC107427420, LOC107427440, LOC107427443, LOC107427625, LOC107427758, LOC107427787, LOC107427847, LOC107427870, LOC107427874, LOC107427885, LOC107427896, LOC107428003, LOC107428006, LOC107428022, LOC107428027, LOC107428100, LOC107428106, LOC107428128, LOC107428129, LOC107428133, LOC107428179, LOC107428191, LOC107428203, LOC107428216,
LOC107428267, LOC107428294, LOC107428307, LOC107428309, LOC107428358, LOC107428369, LOC107428384, LOC107428453, LOC107428512, LOC107428587, LOC107428591, LOC107428606, LOC107428620, LOC107428622, LOC107428655, LOC107428703, LOC107428706, LOC107428707, LOC107428715, LOC107428770, LOC107428799, LOC107428821, LOC107428861, LOC107428894, LOC107428901,
LOC107428954, LOC107428955, LOC107428989, LOC107429040, LOC107429067, LOC107429073, LOC107429096, LOC107429144, LOC107429178, LOC107429179, LOC107429212, LOC107429323, LOC107429453, LOC107429485, LOC107429510, LOC107429527, LOC107429531, LOC107429549, LOC107429559, LOC107429565, LOC107429634, LOC107429640, LOC107429651, LOC107429691, LOC107429694,
LOC107429710, LOC107429783, LOC107429789, LOC107429806, LOC107429841, LOC107429895, LOC107429981, LOC107429988, LOC107429995, LOC107430022, LOC107430130, LOC107430146, LOC107430172, LOC107430188, LOC107430301, LOC107430316, LOC107430322, LOC107430339, LOC107430343, LOC107430356, LOC107430360, LOC107430367, LOC107430375, LOC107430387, LOC107430399,
LOC107430421, LOC107430446, LOC107430461, LOC107430472, LOC107430483, LOC107430493, LOC107430496, LOC107430503, LOC107430506, LOC107430547, LOC107430552, LOC107430573, LOC107430578, LOC107430583, LOC107430609, LOC107430629, LOC107430634, LOC107430643, LOC107430653, LOC107430687, LOC107430705, LOC107430777, LOC107430795, LOC107430801, LOC107430850,
LOC107430876, LOC107430897, LOC107430916, LOC107431030, LOC107431063, LOC107431066, LOC107431074, LOC107431077, LOC107431086, LOC107431107, LOC107431118, LOC107431123, LOC107431165, LOC107431177, LOC107431189, LOC107431222, LOC107431225, LOC107431232, LOC107431250, LOC107431327, LOC107431358, LOC107431374, LOC107431400, LOC107431403, LOC107431421,
LOC107431423, LOC107431473, LOC107431487, LOC107431489, LOC107431524, LOC107431538, LOC107431550, LOC107431553, LOC107431578, LOC107431593, LOC107431604, LOC107431640, LOC107431641, LOC107431665, LOC107431715, LOC107431720, LOC107431721, LOC107431745, LOC107431808, LOC107431853, LOC107431896, LOC107431932, LOC107431966, LOC107431967, LOC107431968,
LOC107432024, LOC107432047, LOC107432163, LOC107432165, LOC107432170, LOC107432187, LOC107432226, LOC107432265, LOC107432279, LOC107432301, LOC107432306, LOC107432308, LOC107432318, LOC107432319, LOC107432334, LOC107432337, LOC107432420, LOC107432435, LOC107432472, LOC107432491, LOC107432519, LOC107432576, LOC107432601, LOC107432643, LOC107432668,
LOC107432678, LOC107432764, LOC107432775, LOC107432786, LOC107432982, LOC107433010, LOC107433133, LOC107433148, LOC107433178, LOC107433187, LOC107433205, LOC107433258, LOC107433384, LOC107433390, LOC107433391, LOC107433440, LOC107433488, LOC107433489, LOC107433532, LOC107433543, LOC107433564, LOC107433572, LOC107433579, LOC107433584, LOC107433599,
LOC107433667, LOC107433679, LOC107433683, LOC107433701, LOC107433716, LOC107433768, LOC107433769, LOC107433772, LOC107433805, LOC107433806, LOC107433830, LOC107433857, LOC107433862, LOC107433901, LOC107433904, LOC107433924, LOC107433936, LOC107433946, LOC107433998, LOC107434006, LOC107434082, LOC107434129, LOC107434145, LOC107434169, LOC107434171,
LOC107434188, LOC107434256, LOC107434271, LOC107434337, LOC107434353, LOC107434355, LOC107434362, LOC107434368, LOC107434446, LOC107434510, LOC107434529, LOC107434600, LOC107434628, LOC107434660, LOC107434710, LOC107434712, LOC107434723, LOC107434778, LOC107434808, LOC107434829, LOC107434831, LOC107434837, LOC107434867, LOC107434991, LOC107434995,
LOC107435037, LOC107435052, LOC107435096, LOC107435183, LOC107435235, LOC107435236, LOC107435245, LOC107435254, LOC107435332, LOC107435335, LOC107435381, LOC107435482, LOC107435502, LOC107435533, LOC107435683, LOC107435703, LOC107435745, LOC107435752, LOC107435761, LOC107435791, LOC107435818, LOC107435862, LOC107435956, LOC107435971, LOC107435983,
TRNAA-UGC, TRNAD-GUC, TRNAE-CUC, TRNAG-GCC, TRNAH-GUG, TRNAI-AAU, TRNAK-CUU, TRNAM-CAU, TRNAP-UGG, TRNAQ-CUG, TRNAQ-UUG, TRNAR-UCU, TRNAV-AAC

Regulon: LOC107424844 targets
Product: zinc finger protein GAI-ASSOCIATED FACTOR 1
